Lipopolysaccharide biosynthesis - Nitrincola iocasae
KEGG pathway nik00540
Organism: Nitrincola iocasae (Prokaryotes > Bacteria > other Gammaproteobacteria > Nitrincola)
The steps and any description are KEGG's general ones. This genome's genes are matched to them by orthology.
Class: Metabolism > Glycan biosynthesis and metabolism

[KDO2-lipid A biosynthesis, Raetz pathway, LpxL-LpxM type (module M00060, partly present)]
(1) UDP-N-acetyl-alpha-D-glucosamine => UDP-3-O-(3-hydroxytetradecanoyl)-N-acetylglucosamine. (3R)-3-Hydroxytetradecanoyl-[acyl-carrier protein] + UDP-N-acetyl-alpha-D-glucosamine <=> Acyl-carrier protein + UDP-3-O-(3-hydroxytetradecanoyl)-N-acetylglucosamine (R04567, EC 2.3.1.129). Catalysed by UDP-N-acetylglucosamine acyltransferase: lpxA (F5I99_15055).
(2) UDP-3-O-(3-hydroxytetradecanoyl)-N-acetylglucosamine => UDP-3-O-(3-hydroxytetradecanoyl)-D-glucosamine. UDP-3-O-(3-hydroxytetradecanoyl)-N-acetylglucosamine + H2O <=> UDP-3-O-(3-hydroxytetradecanoyl)-D-glucosamine + Acetate (R04587, EC 3.5.1.108). Catalysed by UDP-3-O-[3-hydroxymyristoyl] N-acetylglucosamine deacetylase: F5I99_04335.
(3) UDP-3-O-(3-hydroxytetradecanoyl)-D-glucosamine => UDP-2,3-bis(3-hydroxytetradecanoyl)glucosamine. UDP-3-O-(3-hydroxytetradecanoyl)-D-glucosamine + (3R)-3-Hydroxytetradecanoyl-[acyl-carrier protein] <=> UDP-2,3-bis(3-hydroxytetradecanoyl)glucosamine + Acyl-carrier protein (R04550, EC 2.3.1.191). Catalysed by UDP-3-O-[3-hydroxymyristoyl] glucosamine N-acyltransferase: lpxD (F5I99_15065).
(4) UDP-2,3-bis(3-hydroxytetradecanoyl)glucosamine => Lipid X. UDP-2,3-bis(3-hydroxytetradecanoyl)glucosamine + H2O <=> UMP + Lipid X (R04549, EC 3.6.1.54). Catalysed by UDP-2,3-diacylglucosamine hydrolase: F5I99_08355.
(5) UDP-2,3-bis(3-hydroxytetradecanoyl)glucosamine + Lipid X => Lipid A disaccharide. UDP-2,3-bis(3-hydroxytetradecanoyl)glucosamine + Lipid X <=> UDP + Lipid A disaccharide (R04606, EC 2.4.1.182). Catalysed by lipid-A-disaccharide synthase: lpxB (F5I99_15050).
(6) Lipid A disaccharide => 2,3,2'3'-Tetrakis(3-hydroxytetradecanoyl)-D-glucosaminyl-1,6-beta-D-glucosamine 1,4'-bisphosphate. ATP + Lipid A disaccharide <=> ADP + 2,3,2'3'-Tetrakis(3-hydroxytetradecanoyl)-D-glucosaminyl-1,6-beta-D-glucosamine 1,4'-bisphosphate (R04657, EC 2.7.1.130). Catalysed by tetraacyldisaccharide 4'-kinase: F5I99_08320.
(7) 2,3,2'3'-Tetrakis(3-hydroxytetradecanoyl)-D-glucosaminyl-1,6-beta-D-glucosamine 1,4'-bisphosphate => 3-Deoxy-D-manno-octulosonyl-lipid IV(A). 2,3,2'3'-Tetrakis(3-hydroxytetradecanoyl)-D-glucosaminyl-1,6-beta-D-glucosamine 1,4'-bisphosphate + CMP-3-deoxy-D-manno-octulosonate <=> 3-Deoxy-D-manno-octulosonyl-lipid IV(A) + CMP (R04658, EC 2.4.99.12). Catalysed by 3-deoxy-D-manno-octulosonic-acid transferase: F5I99_17220.
(8) 3-Deoxy-D-manno-octulosonyl-lipid IV(A) => KDO2-lipid IVA. 3-Deoxy-D-manno-octulosonyl-lipid IV(A) + CMP-3-deoxy-D-manno-octulosonate <=> KDO2-lipid IVA + CMP (R05074, EC 2.4.99.13). Catalysed by 3-deoxy-D-manno-octulosonic-acid transferase: F5I99_17220.
(9) KDO2-lipid IVA => Lauroyl-KDO2-lipid IV(A). Dodecanoyl-[acyl-carrier protein] + KDO2-lipid IVA <=> Lauroyl-KDO2-lipid IV(A) + Acyl-carrier protein (R05146, EC 2.3.1.241). Catalysed by Kdo2-lipid IVA lauroyltransferase/acyltransferase: F5I99_00035, lpxL (F5I99_17235).
(10) Lauroyl-KDO2-lipid IV(A) => KDO2-lipid A. Reaction R05075. No gene is listed for this step.

[Further reactions]
- 1-Dephospho-KDO2-lipid A => 1-PEtN-KDO2-lipid A. Phosphatidylethanolamine + 1-Dephospho-KDO2-lipid A <=> Diacylglycerol + 1-PEtN-KDO2-lipid A (R12202, EC 2.7.8.43). Catalysed by lipid A ethanolaminephosphotransferase: F5I99_16230.
- 4'-Dephosphorylated 1-PEtN-KDO-lipid A => H. pylori KDO-lipid A. 4'-Dephosphorylated 1-PEtN-KDO-lipid A + H2O <=> H. pylori KDO-lipid A + (R)-3-(Tetradecanoyloxy)hexadecanoic acid (R12204, EC 3.1.1.-). Catalysed by lipid A 3-O-deacylase: F5I99_06465.
- KDO2-lipid A => KDO2-lipid A 1-(2-aminoethyl diphosphate). Phosphatidylethanolamine + KDO2-lipid A <=> Diacylglycerol + KDO2-lipid A 1-(2-aminoethyl diphosphate) (R11555, EC 2.7.8.43). Catalysed by lipid A ethanolaminephosphotransferase: F5I99_16230.
- KDO2-lipid A 1-(2-aminoethyl diphosphate) => KDO2-lipid A 1,4'-bis(2-aminoethyl diphosphate). Phosphatidylethanolamine + KDO2-lipid A 1-(2-aminoethyl diphosphate) <=> Diacylglycerol + KDO2-lipid A 1,4'-bis(2-aminoethyl diphosphate) (R11557, EC 2.7.8.43). Catalysed by lipid A ethanolaminephosphotransferase: F5I99_16230.
- KDO2-lipid A => 3'-O-Deacylated KDO2-lipid A. KDO2-lipid A + H2O <=> 3'-O-Deacylated KDO2-lipid A + (R)-3-(Tetradecanoyloxy)tetradecanoic acid (R12196, EC 3.1.1.-). Catalysed by lipid A 3-O-deacylase: F5I99_06465.
- Octadecanoyl-[acyl-carrier protein] + H. pylori KDO2-lipid IVA <=> Stearoyl-KDO2-lipid IVA + Acyl-carrier protein (R12193, EC 2.3.1.-). Catalysed by Kdo2-lipid IVA lauroyltransferase/acyltransferase: F5I99_00035, lpxL.
- 3-Deoxy-D-manno-octulosonyl-lipid IV(A) + CMP-3-deoxy-D-manno-octulosonate <=> Di[3-deoxy-D-manno-octulosonyl]-lipid IV(A) + CMP (R06285, EC 2.4.99.13). Catalysed by 3-deoxy-D-manno-octulosonic-acid transferase: F5I99_17220.
